L-tyrosine biosynthesis in Litchfieldia salsa

Class: Amino-acid biosynthesis. Proteins placed by automatic annotation (unreviewed entries).

Sub-pathway: (4-hydroxyphenyl)pyruvate from prephenate (NAD(+) route)
Step 1 of 1: prephenate dehydrogenase (EC 1.3.1.12). Genes: SAMN05216565_103607 (A0A1H0TLJ0)
  prephenate + NAD(+) = 3-(4-hydroxyphenyl)pyruvate + CO2 + NADH [RHEA:13869]
